# Enterococcus durans BT0146

Carbohydrate-active enzymes of this genome, by CAZy family (locus or protein name [GenBank protein]).
Taxonomy ID: 53345
Lineage: cellular organisms; Bacteria; Bacillati; Bacillota; Bacilli; Lactobacillales; Enterococcaceae; Enterococcus
Glycoside Hydrolases (GH) in 51 proteins; GlycosylTransferases (GT) in 28 proteins; Polysaccharide Lyases (PL) in 1 proteins; Carbohydrate Esterases (CE) in 4 proteins; Auxiliary Activitys (AA) in 3 proteins; Carbohydrate-Binding Modules (CBM) in 18 proteins

GH1
  ACOX9O_04935 [XQV31377.1]
  ACOX9O_00245 [XQV30524.1]
  ACOX9O_05695 [XQV31519.1]
  ACOX9O_03330 [XQV31093.1]
  ACOX9O_03405 [XQV31108.1]
  ACOX9O_11665 [XQV30049.1]
  ACOX9O_09305 (LacG) [XQV29618.1]
  ACOX9O_10015 [XQV29749.1]
  ACOX9O_01770 [XQV30811.1]
GH2
  ACOX9O_08170 [XQV29404.1]
GH3
  ACOX9O_09235 (BglX) [XQV29604.1]
  ACOX9O_06850 [XQV31734.1]
GH4
  ACOX9O_10020 [XQV29750.1]
GH13
  ACOX9O_12585 [XQV30220.1]
  ACOX9O_07120 [XQV29213.1]
  ACOX9O_12470 (TreC) [XQV30197.1]
GH18+CBM12
  ACOX9O_04455 [XQV31304.1]
  ACOX9O_11460 [XQV30010.1]
GH18+CBM5+CBM5
  ACOX9O_10950 [XQV29923.1]
GH20
  ACOX9O_09205 [XQV29598.1]
GH23
  ACOX9O_05115 [XQV31409.1]
  ACOX9O_13890 [XQV30443.1]
GH28
  ACOX9O_02130 [XQV30877.1]
GH29
  ACOX9O_06825 [XQV31729.1]
GH33
  ACOX9O_01940 [XQV31764.1]
GH35
  ACOX9O_09745 [XQV29700.1]
GH36
  ACOX9O_08175 [XQV29405.1]
  ACOX9O_08275 [XQV29424.1]
GH38
  ACOX9O_06845 [XQV31733.1]
  ACOX9O_02030 [XQV30860.1]
GH39
  ACOX9O_07070 [XQV29204.1]
GH42
  ACOX9O_08270 [XQV29423.1]
GH43+CBM91
  ACOX9O_02150 [XQV30881.1]
GH65
  ACOX9O_01460 [XQV30756.1]
GH73
  ACOX9O_05775 [XQV31534.1]
  ACOX9O_13555 [XQV30379.1]
  ACOX9O_12495 [XQV30202.1]
GH73+CBM50
  ACOX9O_06430 [XQV31654.1]
GH73+CBM50+CBM50+CBM50+CBM50+CBM50+CBM50
  ACOX9O_12970 [XQV30294.1]
GH76
  ACOX9O_05010 [XQV31390.1]
GH78
  ACOX9O_12255 [XQV30159.1]
  ACOX9O_12275 [XQV30163.1]
GH92
  ACOX9O_02015 [XQV30857.1]
GH94
  ACOX9O_09230 [XQV29603.1]
GH105
  ACOX9O_02125 [XQV30876.1]
GH125
  ACOX9O_02025 [XQV30859.1]
GH170
  ACOX9O_03345 [XQV31096.1]
  ACOX9O_06340 [XQV31637.1]
  ACOX9O_03505 [XQV31125.1]
GT1
  ACOX9O_09830 (PssD) (fragment) [XQV29717.1]
  ACOX9O_09825 (PssE) [XQV29716.1]
GT2
  ACOX9O_01620 [XQV30784.1]
  ACOX9O_12875 [XQV30276.1]
  ACOX9O_04190 [XQV31254.1]
  ACOX9O_02860 [XQV31015.1]
  ACOX9O_04260 [XQV31267.1]
  ACOX9O_04200 [XQV31256.1]
  ACOX9O_09815 [XQV29714.1]
GT2+GT2
  ACOX9O_04250 [XQV31265.1]
GT4
  ACOX9O_04265 [XQV31268.1]
  ACOX9O_09820 [XQV29715.1]
  ACOX9O_09795 [XQV29710.1]
  ACOX9O_04535 [XQV31320.1]
  ACOX9O_04540 [XQV31321.1]
GT8
  ACOX9O_07505 [XQV29283.1]
  ACOX9O_07500 [XQV29282.1]
GT14
  ACOX9O_04270 [XQV31269.1]
GT28
  ACOX9O_10195 [XQV29785.1]
  ACOX9O_04025 (MurG) [XQV31222.1]
GT32
  ACOX9O_09800 [XQV29711.1]
GT51
  ACOX9O_02045 [XQV30863.1]
  ACOX9O_06465 [XQV31661.1]
  ACOX9O_10080 [XQV29762.1]
GT119
  ACOX9O_07385 [XQV29262.1]
  ACOX9O_05930 [XQV31565.1]
  ACOX9O_02885 [XQV31019.1]
GTnc
  ACOX9O_04195 [XQV31255.1]
PL9
  ACOX9O_02615 [XQV30968.1]
CE7
  ACOX9O_09245 [XQV29606.1]
CE8
  ACOX9O_02140 [XQV30879.1]
CE9
  ACOX9O_05665 (NagA) [XQV31514.1]
CE12
  ACOX9O_02075 [XQV30867.1]
AA10
  ACOX9O_04460 [XQV31305.1]
  ACOX9O_11470 [XQV30012.1]
AA10+CBM12
  ACOX9O_01310 [XQV30728.1]
CBM5+CBM5+CBM5
  ACOX9O_10955 [XQV29924.1]
CBM12
  ACOX9O_08260 [XQV29421.1]
  ACOX9O_08265 [XQV29422.1]
CBM16
  ACOX9O_08415 [XQV29452.1]
CBM32+GH85
  ACOX9O_10925 [XQV29918.1]
CBM34+GH13
  ACOX9O_07280 [XQV29242.1]
CBM50
  ACOX9O_05620 [XQV31506.1]
  ACOX9O_06160 [XQV31605.1]
  ACOX9O_02490 [XQV30943.1]
  ACOX9O_05225 [XQV31430.1]
CBMnc+CBMnc
  ACOX9O_13235 [XQV30318.1]